Thiamine diphosphate biosynthesis in Thermovirga lienii DSM 17291

Class: Cofactor biosynthesis. Proteins placed by automatic annotation (unreviewed entries).

Sub-pathway: thiamine phosphate from 4-amino-2-methyl-5-diphosphomethylpyrimidine and 4-methyl-5-(2-phosphoethyl)-thiazole
Step 1 of 1: thiamine phosphate synthase (EC 2.5.1.3). Genes: thiE (Tlie_0172, G7V689)
  2-[(2R,5Z)-2-carboxy-4-methylthiazol-5(2H)-ylidene]ethyl phosphate + 4-amino-2-methyl-5-(diphosphooxymethyl)pyrimidine + 2 H(+) = thiamine phosphate + CO2 + diphosphate [RHEA:47844]
  2-(2-carboxy-4-methylthiazol-5-yl)ethyl phosphate + 4-amino-2-methyl-5-(diphosphooxymethyl)pyrimidine + 2 H(+) = thiamine phosphate + CO2 + diphosphate [RHEA:47848]
  4-methyl-5-(2-phosphooxyethyl)-thiazole + 4-amino-2-methyl-5-(diphosphooxymethyl)pyrimidine + H(+) = thiamine phosphate + diphosphate [RHEA:22328]

Not placed at a step:
Member: sulfide-dependent adenosine diphosphate thiazole synthase (EC 2.4.2.59). Genes: thi4 (Tlie_1851, G7V926)
  hydrogen sulfide + glycine + NAD(+) = ADP-5-ethyl-4-methylthiazole-2-carboxylate + nicotinamide + 3 H2O + H(+) [RHEA:55704]
